Pentose phosphate pathway in Metarhizium guizhouense ARSEF 977

Class: Carbohydrate degradation. Proteins placed by automatic annotation (unreviewed entries).

Sub-pathway: D-ribose 5-phosphate from D-ribulose 5-phosphate (non-oxidative stage)
Step 1 of 1: ribose-5-phosphate isomerase (EC 5.3.1.6). Genes: MGU_04044 (A0A0B4HFQ2)
  aldehydo-D-ribose 5-phosphate = D-ribulose 5-phosphate [RHEA:14657]

Sub-pathway: D-glyceraldehyde 3-phosphate and beta-D-fructose 6-phosphate from D-ribose 5-phosphate and D-xylulose 5-phosphate (non-oxidative stage)
Step 2 of 3: transaldolase (EC 2.2.1.2). Genes: MGU_07251 (A0A0B4GEY4), MGU_03320 (A0A0B4GRG7)
  D-sedoheptulose 7-phosphate + D-glyceraldehyde 3-phosphate = D-erythrose 4-phosphate + beta-D-fructose 6-phosphate [RHEA:17053]

Sub-pathway: D-ribulose 5-phosphate from D-glucose 6-phosphate (oxidative stage)
Step 1 of 3: glucose-6-phosphate dehydrogenase (NADP(+)) (EC 1.1.1.49); glucose-6-phosphate dehydrogenase [NAD(P)(+)] (EC 1.1.1.363). Genes: MGU_10824 (A0A0B4GWF1)
  D-glucose 6-phosphate + NADP(+) = 6-phospho-D-glucono-1,5-lactone + NADPH + H(+) [RHEA:15841]
Step 2 of 3: 6-phosphogluconolactonase (EC 3.1.1.31). Genes: MGU_01982 (A0A0B4H6T7)
  6-phospho-D-glucono-1,5-lactone + H2O = 6-phospho-D-gluconate + H(+) [RHEA:12556]
Step 3 of 3: phosphogluconate dehydrogenase (NADP(+)-dependent, decarboxylating) (EC 1.1.1.44). Genes: MGU_04901 (A0A0B4H7U5)
  6-phospho-D-gluconate + NADP(+) = D-ribulose 5-phosphate + CO2 + NADPH [RHEA:10116]

Sub-pathway: D-xylulose 5-phosphate from D-ribulose 5-phosphate (non-oxidative stage)
Step 1 of 1: ribulose-phosphate 3-epimerase (EC 5.1.3.1). Genes: MGU_02779 (A0A0B4I952)
  D-ribulose 5-phosphate = D-xylulose 5-phosphate [RHEA:13677]

Not placed at a step:
Other members. Genes: MGU_06652 (A0A0B4I1J7)
